Phospholipid metabolism in Alishewanella aestuarii B11

Class: Lipid metabolism. Proteins placed by automatic annotation (unreviewed entries).

Member: acyl phosphate:glycerol-3-phosphate acyltransferase (EC 2.3.1.275). Genes: plsY (AEST_23160, J2IET2)
  an acyl phosphate + sn-glycerol 3-phosphate = a 1-acyl-sn-glycero-3-phosphate + phosphate [RHEA:34075]
Member: phosphate acyltransferase (EC 2.3.1.274). Genes: plsX (AEST_16010, J1YCR2)
  a fatty acyl-[ACP] + phosphate = an acyl phosphate + holo-[ACP] [RHEA:42292]
